AMP biosynthesis via de novo pathway in Deinococcus xianganensis

Class: Purine metabolism. Proteins placed by automatic annotation (unreviewed entries).

Sub-pathway: AMP from IMP
Step 1 of 2: adenylosuccinate synthase (EC 6.3.4.4). Genes: purA (GLX28_13200, A0A6I4YJ48)
  IMP + L-aspartate + GTP = N(6)-(1,2-dicarboxyethyl)-AMP + GDP + phosphate + 2 H(+) [RHEA:15753]
Step 2 of 2: adenylosuccinate lyase (EC 4.3.2.2). Genes: GLX28_01885 (A0A6I4YBI8)
  (2S)-2-[5-amino-1-(5-phospho-beta-D-ribosyl)imidazole-4-carboxamido]succinate = 5-amino-1-(5-phospho-beta-D-ribosyl)imidazole-4-carboxamide + fumarate [RHEA:23920]
  N(6)-(1,2-dicarboxyethyl)-AMP = fumarate + AMP [RHEA:16853]
